MapMan bin: Amino acid metabolism > degradation > branched-chain amino acid > leucine > methylcrotonoyl-CoA carboxylase heterodimer
Species: Ananas comosus
Database: MapMan bin assignment (PLAZA 5.0)
Identifier: 4.2.7.5.1
Parent bin: Amino acid metabolism > degradation > branched-chain amino acid > leucine
Child terms with annotated genes: Amino acid metabolism > degradation > branched-chain amino acid > leucine > methylcrotonoyl-CoA carboxylase heterodimer > subunit beta (1)

Amino acid metabolism > degradation > branched-chain amino acid > leucine > methylcrotonoyl-CoA carboxylase heterodimer > subunit beta (1):
- Aco000242
